L-homocysteine biosynthesis in Microchloropsis gaditana

Class: Amino-acid biosynthesis. Proteins placed by automatic annotation (unreviewed entries).

Sub-pathway: L-homocysteine from S-adenosyl-L-homocysteine
Step 1 of 1: adenosylhomocysteinase (EC 3.13.2.1). Genes: Naga_100041g31 (W7T232)
  S-adenosyl-L-homocysteine + H2O = L-homocysteine + adenosine [RHEA:21708]
